Organism: Vibrio quintilis. Proteins placed by automatic annotation (unreviewed entries).

Sub-pathway: 2-amino-4-hydroxy-6-hydroxymethyl-7,8-dihydropteridine diphosphate from 7,8-dihydroneopterin triphosphate
Step 3 of 4: dihydroneopterin aldolase (EC 4.1.2.25); 7,8-dihydroneopterin epimerase (EC 5.1.99.8). Genes: folB (VQ7734_01110, A0A1M7YS13)
  7,8-dihydroneopterin = 6-hydroxymethyl-7,8-dihydropterin + glycolaldehyde [RHEA:10540]
  7,8-dihydroneopterin = 7,8-dihydromonapterin [RHEA:45328]

Sub-pathway: 7,8-dihydrofolate from 2-amino-4-hydroxy-6-hydroxymethyl-7,8-dihydropteridine diphosphate and 4-aminobenzoate
Step 1 of 2: dihydropteroate synthase (EC 2.5.1.15). Genes: folP (VQ7734_01015, A0A1M7YRP4)
  (7,8-dihydropterin-6-yl)methyl diphosphate + 4-aminobenzoate = 7,8-dihydropteroate + diphosphate [RHEA:19949]
Step 2 of 2: tetrahydrofolate synthase (EC 6.3.2.17); dihydrofolate synthase (EC 6.3.2.12). Genes: folC (VQ7734_03993, A0A1M7Z078)
  (6S)-5,6,7,8-tetrahydrofolyl-(gamma-L-Glu)(n) + L-glutamate + ATP = (6S)-5,6,7,8-tetrahydrofolyl-(gamma-L-Glu)(n+1) + ADP + phosphate + H(+) [RHEA:10580]
  7,8-dihydropteroate + L-glutamate + ATP = 7,8-dihydrofolate + ADP + phosphate + H(+) [RHEA:23584]
  10-formyltetrahydrofolyl-(gamma-L-Glu)(n) + L-glutamate + ATP = 10-formyltetrahydrofolyl-(gamma-L-Glu)(n+1) + ADP + phosphate + H(+) [RHEA:51904]
  (6R)-5,10-methylenetetrahydrofolyl-(gamma-L-Glu)(n) + L-glutamate + ATP = (6R)-5,10-methylenetetrahydrofolyl-(gamma-L-Glu)(n+1) + ADP + phosphate + H(+) [RHEA:51912]

Sub-pathway: 5,6,7,8-tetrahydrofolate from 7,8-dihydrofolate
Step 1 of 1: dihydrofolate reductase (EC 1.5.1.3). Genes: dhfrIII (VQ7734_01361, A0A1M7YSM4)
  (6S)-5,6,7,8-tetrahydrofolate + NADP(+) = 7,8-dihydrofolate + NADPH + H(+) [RHEA:15009]

Not placed at a step:
Other members. Genes: folK_1 (VQ7734_01039, A0A1M7YRT0), folK_2 (VQ7734_01109, A0A1M7YRY6)

Pathway: tetrahydrofolate biosynthesis (cofactor biosynthesis) in Vibrio quintilis.
